Peptidoglycan biosynthesis in Clostridium pasteurianum DSM 525 = ATCC 6013

Class: Cell wall biogenesis. Proteins placed by automatic annotation (unreviewed entries).

Member: D-alanine--D-alanine ligase (EC 6.3.2.4). Genes: ddl (CLPA_c02540, A0A0H3IZ95)
  2 D-alanine + ATP = D-alanyl-D-alanine + ADP + phosphate + H(+) [RHEA:11224]
Member: UDP-N-acetylmuramate dehydrogenase (EC 1.3.1.98). Genes: murB (CLPA_c27740, A0A0H3J4H1)
  UDP-N-acetyl-alpha-D-muramate + NADP(+) = UDP-N-acetyl-3-O-(1-carboxyvinyl)-alpha-D-glucosamine + NADPH + H(+) [RHEA:12248]
Member: glutamate racemase (EC 5.1.1.3). Genes: murI (CLPA_c37990, A0A0H3J981)
  L-glutamate = D-glutamate [RHEA:12813]
Member: UDP-N-acetylmuramoyl-L-alanine--D-glutamate ligase (EC 6.3.2.9). Genes: murD (CLPA_c37180, A0A0H3J8I1)
  UDP-N-acetyl-alpha-D-muramoyl-L-alanine + D-glutamate + ATP = UDP-N-acetyl-alpha-D-muramoyl-L-alanyl-D-glutamate + ADP + phosphate + H(+) [RHEA:16429]
Member: UDP-N-acetylglucosamine 1-carboxyvinyltransferase (EC 2.5.1.7). Genes: murA2 (CLPA_c35600, A0A0H3J6R4), murA1 (CLPA_c39260, A0A0H3J8Y7)
  phosphoenolpyruvate + UDP-N-acetyl-alpha-D-glucosamine = UDP-N-acetyl-3-O-(1-carboxyvinyl)-alpha-D-glucosamine + phosphate [RHEA:18681]
Member: UDP-N-acetylmuramate--L-alanine ligase (EC 6.3.2.8). Genes: murC (CLPA_c37550, A0A0H3J8K5)
  UDP-N-acetyl-alpha-D-muramate + L-alanine + ATP = UDP-N-acetyl-alpha-D-muramoyl-L-alanine + ADP + phosphate + H(+) [RHEA:23372]
Member: UDP-N-acetylmuramoyl-L-alanyl-D-glutamate--2,6-diaminopimelate ligase (EC 6.3.2.13). Genes: murE (CLPA_c18550, A0A0H3J9R7)
  UDP-N-acetyl-alpha-D-muramoyl-L-alanyl-D-glutamate + meso-2,6-diaminopimelate + ATP = UDP-N-acetyl-alpha-D-muramoyl-L-alanyl-gamma-D-glutamyl-meso-2,6-diaminopimelate + ADP + phosphate + H(+) [RHEA:23676]
Member: peptidoglycan glycosyltransferase (EC 2.4.99.28). Genes: pbpA1 (CLPA_c17280, A0A0H3J7A8)
  [GlcNAc-(1->4)-Mur2Ac(oyl-L-Ala-gamma-D-Glu-L-Lys-D-Ala-D-Ala)](n)-di-trans,octa-cis-undecaprenyl diphosphate + beta-D-GlcNAc-(1->4)-Mur2Ac(oyl-L-Ala-gamma-D-Glu-L-Lys-D-Ala-D-Ala)-di-trans,octa-cis-undecaprenyl diphosphate = [GlcNAc-(1->4)-Mur2Ac(oyl-L-Ala-gamma-D-Glu-L-Lys-D-Ala-D-Ala)](n+1)-di-trans,octa-cis-undecaprenyl diphosphate + di-trans,octa-cis-undecaprenyl diphosphate + H(+) [RHEA:23708]
Member: UDP-N-acetylmuramoyl-tripeptide--D-alanyl-D-alanine ligase (EC 6.3.2.10). Genes: murF (CLPA_c18560, A0A0H3J1Z1)
  D-alanyl-D-alanine + UDP-N-acetyl-alpha-D-muramoyl-L-alanyl-gamma-D-glutamyl-meso-2,6-diaminopimelate + ATP = UDP-N-acetyl-alpha-D-muramoyl-L-alanyl-gamma-D-glutamyl-meso-2,6-diaminopimeloyl-D-alanyl-D-alanine + ADP + phosphate + H(+) [RHEA:28374]
Member: phospho-N-acetylmuramoyl-pentapeptide-transferase (EC 2.7.8.13). Genes: mraY (CLPA_c18570, A0A0H3J4M9)
  UDP-N-acetyl-alpha-D-muramoyl-L-alanyl-gamma-D-glutamyl-meso-2,6-diaminopimeloyl-D-alanyl-D-alanine + di-trans,octa-cis-undecaprenyl phosphate = di-trans,octa-cis-undecaprenyl diphospho-N-acetyl-alpha-D-muramoyl-L-alanyl-D-glutamyl-meso-2,6-diaminopimeloyl-D-alanyl-D-alanine + UMP [RHEA:28386]
Member: undecaprenyldiphospho-muramoylpentapeptide beta-N-acetylglucosaminyltransferase (EC 2.4.1.227). Genes: murG (CLPA_c17460, A0A0H3J1N9)
  di-trans,octa-cis-undecaprenyl diphospho-N-acetyl-alpha-D-muramoyl-L-alanyl-D-glutamyl-meso-2,6-diaminopimeloyl-D-alanyl-D-alanine + UDP-N-acetyl-alpha-D-glucosamine = di-trans,octa-cis-undecaprenyl diphospho-[N-acetyl-alpha-D-glucosaminyl-(1->4)]-N-acetyl-alpha-D-muramoyl-L-alanyl-D-glutamyl-meso-2,6-diaminopimeloyl-D-alanyl-D-alanine + UDP + H(+) [RHEA:31227]
Member: lipid II isoglutaminyl synthase (glutamine-hydrolyzing) (EC 6.3.5.13); glutaminase (EC 3.5.1.2). Genes: gatD (CLPA_c14530, A0A0H3J3U5)
  beta-D-GlcNAc-(1->4)-Mur2Ac(oyl-L-Ala-gamma-D-Glu-L-Lys-D-Ala-D-Ala)-di-trans,octa-cis-undecaprenyl diphosphate + L-glutamine + ATP + H2O = beta-D-GlcNAc-(1->4)-Mur2Ac(oyl-L-Ala-D-isoglutaminyl-L-Lys-D-Ala-D-Ala)-di-trans,octa-cis-undecaprenyl diphosphate + L-glutamate + ADP + phosphate + H(+) [RHEA:57928]
  L-glutamine + H2O = L-glutamate + NH4(+) [RHEA:15889]
Member: lipid II isoglutaminyl synthase (glutamine-hydrolyzing) (EC 6.3.5.13). Genes: murT (CLPA_c14540, A0A0H3J6J0)
  beta-D-GlcNAc-(1->4)-Mur2Ac(oyl-L-Ala-gamma-D-Glu-L-Lys-D-Ala-D-Ala)-di-trans,octa-cis-undecaprenyl diphosphate + L-glutamine + ATP + H2O = beta-D-GlcNAc-(1->4)-Mur2Ac(oyl-L-Ala-D-isoglutaminyl-L-Lys-D-Ala-D-Ala)-di-trans,octa-cis-undecaprenyl diphosphate + L-glutamate + ADP + phosphate + H(+) [RHEA:57928]
  beta-D-GlcNAc-(1->4)-Mur2Ac(oyl-L-Ala-gamma-D-O-P-Glu-L-Lys-D-Ala-D-Ala)-di-trans,octa-cis-undecaprenyl diphosphate + NH4(+) = beta-D-GlcNAc-(1->4)-Mur2Ac(oyl-L-Ala-D-isoglutaminyl-L-Lys-D-Ala-D-Ala)-di-trans,octa-cis-undecaprenyl diphosphate + phosphate + H(+) [RHEA:57932]
  beta-D-GlcNAc-(1->4)-Mur2Ac(oyl-L-Ala-gamma-D-Glu-L-Lys-D-Ala-D-Ala)-di-trans,octa-cis-undecaprenyl diphosphate + ATP = beta-D-GlcNAc-(1->4)-Mur2Ac(oyl-L-Ala-gamma-D-O-P-Glu-L-Lys-D-Ala-D-Ala)-di-trans,octa-cis-undecaprenyl diphosphate + ADP [RHEA:59488]
Other members. Genes: CLPA_c00160 (A0A0H3IXG3), dacF (CLPA_c19310, A0A0H3J256), dacB2 (CLPA_c19360, A0A0H3J262), CLPA_c26260 (A0A0H3J5G3), CLPA_c01600 (A0A0H3J5Q0), CLPA_c12130 (A0A0H3J5Y7), dacB3 (CLPA_c23280, A0A0H3J8T9)
